A KEGG organism pathway
Organism: Streptomonospora litoralis (Prokaryotes > Bacteria > Actinomycetota > Streptomonospora)
The steps and any description are KEGG's general ones. This genome's genes are matched to them by orthology.

## Reaction sequence 1 (genes listed for only part of it)
Step 1: Acetyl-CoA => Pyruvate. 2 Reduced ferredoxin + Acetyl-CoA + CO2 + 2 H+ <=> 2 Oxidized ferredoxin + Pyruvate + CoA (R01196, EC 1.2.7.11). Catalysed by 2-oxoglutarate/2-oxoacid ferredoxin oxidoreductase subunit alpha: korA (EKD16_21255); 2-oxoglutarate/2-oxoacid ferredoxin oxidoreductase subunit beta: korB (EKD16_21260).
Step 2: Pyruvate => Phosphoenolpyruvate. ATP + Pyruvate + Orthophosphate <=> AMP + Phosphoenolpyruvate + Diphosphate (R00206, EC 2.7.9.1). Catalysed by pyruvate, orthophosphate dikinase: ppdK (EKD16_07720).
Step 3: Phosphoenolpyruvate => Oxaloacetate. Orthophosphate + Oxaloacetate <=> H2O + Phosphoenolpyruvate + CO2 (R00345, EC 4.1.1.31). Catalysed by phosphoenolpyruvate carboxylase: ppc (EKD16_03160).
Step 4: Oxaloacetate => (S)-Malate. (S)-Malate + NAD+ <=> Oxaloacetate + NADH + H+ (R00342, EC 1.1.1.37). Catalysed by malate dehydrogenase: mdh (EKD16_08000).
Step 5: (S)-Malate <=> Fumarate. (S)-Malate <=> Fumarate + H2O (R01082, EC 4.2.1.2). Catalysed by fumarate hydratase, class II: fumC (EKD16_03480).
Step 6: Fumarate <=> Succinate. Quinone + Succinate <=> Hydroquinone + Fumarate (R02164, EC 1.3.5.1). Catalysed by succinate dehydrogenase flavoprotein subunit: sdhA (EKD16_03745), frdA (EKD16_03765); succinate dehydrogenase iron-sulfur subunit: frdB1 (EKD16_03740), frdB2 (EKD16_03770); succinate dehydrogenase cytochrome b subunit: EKD16_03760.
Step 7: Succinate => Succinyl-CoA. ATP + Succinate + CoA <=> ADP + Orthophosphate + Succinyl-CoA (R00405, EC 6.2.1.5). Catalysed by succinyl-CoA synthetase alpha subunit: sucD1 (EKD16_03015), sucD2 (EKD16_12180); succinyl-CoA synthetase beta subunit: sucC1 (EKD16_03010), sucC2 (EKD16_12175).
Step 8: Succinyl-CoA => 2-Oxoglutarate. 2 Reduced ferredoxin + Succinyl-CoA + CO2 + 2 H+ <=> 2 Oxidized ferredoxin + 2-Oxoglutarate + CoA (R01197, EC 1.2.7.11, 1.2.7.3). Catalysed by 2-oxoglutarate/2-oxoacid ferredoxin oxidoreductase subunit alpha: korA; 2-oxoglutarate/2-oxoacid ferredoxin oxidoreductase subunit beta: korB.
Step 9: 2-Oxoglutarate => Isocitrate. Isocitrate + NADP+ <=> 2-Oxoglutarate + CO2 + NADPH + H+ (R00267, EC 1.1.1.42). Catalysed by isocitrate dehydrogenase: icd (EKD16_03055).
Step 10: Isocitrate => cis-Aconitate. Isocitrate <=> cis-Aconitate + H2O (R01900, EC 4.2.1.3). Catalysed by aconitate hydratase: acnA (EKD16_14725), dmdA (EKD16_15920).
Step 11: cis-Aconitate => Citrate. Citrate <=> cis-Aconitate + H2O (R01325, EC 4.2.1.3). Catalysed by aconitate hydratase: acnA, dmdA.
Step 12: Citrate => (3S)-Citryl-CoA. Reaction R01322. No gene is listed for this step.
Step 13: (3S)-Citryl-CoA => Oxaloacetate + Acetyl-CoA. Reaction R00354. No gene is listed for this step.

## Further reactions
- Acetyl-CoA => Malonyl-CoA. ATP + Acetyl-CoA + HCO3- <=> ADP + Orthophosphate + Malonyl-CoA (R00742, EC 6.4.1.2). Catalysed by acetyl-CoA carboxylase biotin carboxyl carrier protein: EKD16_04325.
- (S)-Methylmalonyl-CoA => (R)-Methylmalonyl-CoA. (R)-Methylmalonyl-CoA <=> (S)-Methylmalonyl-CoA (R02765, EC 5.1.99.1). Catalysed by methylmalonyl-CoA/ethylmalonyl-CoA epimerase: EKD16_05350.
- (R)-Methylmalonyl-CoA <=> Succinyl-CoA (R00833, EC 5.4.99.2). Catalysed by methylmalonyl-CoA mutase: mutA (EKD16_01465), mutB (EKD16_01475).
- Acetoacetyl-CoA => Acetyl-CoA. 2 Acetyl-CoA <=> CoA + Acetoacetyl-CoA (R00238, EC 2.3.1.16, 2.3.1.9). Catalysed by acetyl-CoA C-acetyltransferase: paaJ1 (EKD16_02390), EKD16_05355, fadA (EKD16_20150).
- 10-Formyltetrahydrofolate => 5,10-Methenyltetrahydrofolate. 5,10-Methenyltetrahydrofolate + H2O <=> 10-Formyltetrahydrofolate + H+ (R01655, EC 3.5.4.9). Catalysed by methylenetetrahydrofolate dehydrogenase (NADP+) / methenyltetrahydrofolate cyclohydrolase: folD (EKD16_03040).
- 5,10-Methenyltetrahydrofolate => 5,10-Methylenetetrahydrofolate. 5,10-Methylenetetrahydrofolate + NADP+ <=> 5,10-Methenyltetrahydrofolate + NADPH (R01220, EC 1.5.1.5). Catalysed by methylenetetrahydrofolate dehydrogenase (NADP+) / methenyltetrahydrofolate cyclohydrolase: folD.
- 5,10-Methylenetetrahydrofolate => 5-Methyltetrahydrofolate. 5-Methyltetrahydrofolate + NAD+ <=> 5,10-Methylenetetrahydrofolate + NADH + H+ (R07168, EC 1.5.1.54). Catalysed by methylenetetrahydrofolate reductase (NADH): metF (EKD16_10200).
- Acetyl phosphate <=> Acetate. ATP + Acetate <=> ADP + Acetyl phosphate (R00315, EC 2.7.2.1). Catalysed by acetate kinase: ackA (EKD16_19300).
- Acetate => Acetyl-CoA. ATP + Acetate + CoA <=> AMP + Diphosphate + Acetyl-CoA (R00235, EC 6.2.1.1). Catalysed by acetyl-CoA synthetase: acsA1 (EKD16_00840), acsA3 (EKD16_12370).

The pathway described above: Carbon fixation pathways in prokaryotes - Streptomonospora litoralis
KEGG pathway strr00720
Class: Metabolism > Energy metabolism
